# HIF-1 signaling pathway - Oryctolagus cuniculus (rabbit)
KEGG pathway ocu04066
Organism: Oryctolagus cuniculus (rabbit) (Eukaryotes > Animals > Mammals > Lagomorpha)
The steps and any description are KEGG's general ones. This genome's genes are matched to them by orthology.
Class: Environmental Information Processing > Signal transduction

Hypoxia-inducible factor 1 (HIF-1) is a transcription factor that functions as a master regulator of oxygen homeostasis. It consists of two subunits: an inducibly-expressed HIF-1alpha subunit and a constitutively-expressed HIF-1beta subunit. Under normoxia, HIF-1 alpha undergoes hydroxylation at specific prolyl residues which leads to an immediate ubiquitination and subsequent proteasomal degradation of the subunit. In contrast, under hypoxia, HIF-1 alpha subunit becomes stable and interacts with coactivators such as p300/CBP to modulate its transcriptional activity. Eventually, HIF-1 acts as a master regulator of numerous hypoxia-inducible genes under hypoxic conditions. The target genes of HIF-1 encode proteins that increase O2 delivery and mediate adaptive responses to O2 deprivation. Despite its name, HIF-1 is induced not only in response to reduced oxygen availability but also by other stimulants, such as nitric oxide, or various growth factors.

Interactions and regulation (reference wiring, genes placed by orthology)
Key: -> activation, -| inhibition, => induced expression, =| repressed expression, --- binding, -+- dissociation, ..> indirect effect, -/- lost interaction, ... state change.
IL6 -> IL6R
IL6R -> STAT3 (indirect effect)
STAT3 => HIF1A
IFNG -> IFNGR1/IFNGR2
IFNGR1/IFNGR2 -> NFKB1 (indirect effect)
NFKB1 => HIF1A
INS/EGF/IGF1 -> INSR group (INSR, EGFR, IGF1R, ERBB2)
INSR group -> MAP2K1; PIK3CD group (PIK3CD, PIK3CB, PIK3CA, PIK3R1, PIK3R3) (indirect effect)
MAP2K1 -> MAPK1/MAPK3
MAPK1/MAPK3 -> MKNK1
MAPK1/MAPK3 -| EIF4EBP1
MKNK1 -> EIF4E2/EIF4E/EIF4E1B
EIF4EBP1 -| EIF4E2/EIF4E/EIF4E1B
PIK3CD group -> AKT2/AKT3
AKT2/AKT3 -> MTOR (indirect effect)
MTOR -> RPS6KB1
MTOR -| EIF4EBP1
RPS6KB1 -> RPS6/108178879 [RP-S6e]/100339133 [RP-S6e]
Lipopolysaccharide -> TLR4
TLR4 -> NFKB1 (indirect effect)
the complex of VHL + RBX1 + ELOC -| HIF1A (ubiquitination)
HIF1A => EGF

Genes
IL6 (100008733): interleukin 6 [K05405]
IL6R (100347752): interleukin 6 receptor [K05055]
STAT3 (100348778): signal transducer and activator of transcription 3 [K04692]
TLR4 (100009497): toll like receptor 4 [K10160]
IFNG (100008602): interferon gamma [K04687]
IFNGR1 (100341787): interferon gamma receptor 1 [K05132]
IFNGR2 (100338854): interferon gamma receptor 2 [K05133]
NFKB1 (100349426): nuclear factor kappa [K02580]
INS (100009181): insulin [K04526]
EGF (100008808): epidermal growth factor [K04357]
IGF1 (100008668): insulin like growth factor 1 [K05459]
INSR (100008911): insulin receptor [K04527; EC 2.7.10.1]
EGFR (100008806): epidermal growth factor receptor [K04361; EC 2.7.10.1]
IGF1R (100144342): insulin like growth factor 1 receptor [K05087; EC 2.7.10.1]
ERBB2 (100009554): erb-b2 receptor tyrosine kinase 2 [K05083; EC 2.7.10.1]
MAP2K1 (100009316): mitogen-activated protein kinase kinase 1 [K04368; EC 2.7.12.2]
MAPK1 (100347345): mitogen-activated protein kinase 1 [K04371; EC 2.7.11.24]
MAPK3 (100348561): mitogen-activated protein kinase 3 [K04371; EC 2.7.11.24]
MKNK1 (100339910): MAP kinase interacting serine/threonine kinase 1 [K04372; EC 2.7.11.1]
PIK3CD (100348663): phosphatidylinositol-4,5-bisphosphate 3-kinase catalytic subunit delta [K00922; EC 2.7.1.153]
PIK3CB (100345181): phosphatidylinositol-4,5-bisphosphate 3-kinase catalytic subunit beta [K00922; EC 2.7.1.153]
PIK3CA (100337822): phosphatidylinositol-4,5-bisphosphate 3-kinase catalytic subunit alpha [K00922; EC 2.7.1.153]
PIK3R1 (100357841): phosphoinositide-3-kinase regulatory subunit 1 [K02649]
PIK3R3 (100345250): phosphatidylinositol 3-kinase regulatory subunit gamma [K02649]
AKT2 (100342852): AKT serine/threonine kinase 2 [K04456; EC 2.7.11.1]
AKT3 (100353706): AKT serine/threonine kinase 3 [K04456; EC 2.7.11.1]
MTOR (100356164): mechanistic target of rapamycin [K07203; EC 2.7.11.1]
EIF4EBP1 (100338850): eukaryotic translation initiation factor 4E binding protein 1 [K07205]
EIF4E2 (100348102): eukaryotic translation initiation factor 4E family member 2 [K03259]
EIF4E (100009338): eukaryotic translation initiation factor 4E [K03259]
EIF4E1B (100354512): eukaryotic translation initiation factor 4E family member 1B [K03259]
RPS6KB1 (100009260): ribosomal protein S6 kinase B1 [K04688; EC 2.7.11.1]
108178879: 40S ribosomal protein S6 [K02991]
100339133: 40S ribosomal protein S6 [K02991]
RPS6 (100338367): ribosomal protein S6 [K02991]
HIF1A (100009579): hypoxia inducible factor 1 alpha subunit [K08268]
VHL (100350053): von Hippel-Lindau tumor suppressor [K03871]
RBX1 (103352470): ring-box 1 [K03868; EC 2.3.2.32]
ELOC (100341083): elongin [K03872]

Compounds on the reference map, across all species
ATP; Oxygen; Pyruvate; Acetyl-CoA; 2-Oxoglutarate; D-Glucose; Ascorbate; Calcium cation; Diacylglycerol; (S)-Lactate; Lipopolysaccharide; Nitric oxide; Superoxide; D-myo-Inositol 1,4,5-trisphosphate; Fe2+

Related pathways
Citrate cycle (TCA cycle); MAPK signaling pathway; Calcium signaling pathway; Ubiquitin mediated proteolysis; mTOR signaling pathway; PI3K-Akt signaling pathway; VEGF signaling pathway

References
Semenza GL. Oxygen homeostasis. Wiley Interdiscip Rev Syst Biol Med 2:336-61 (2010) doi:10.1002/wsbm.69
Mole DR and Ratcliffe PJ. Cellular oxygen sensing in health and disease. Pediatr Nephrol 23:681-94 (2008) doi:10.1007/s00467-007-0632-x
Kaelin WG Jr and Ratcliffe PJ. Oxygen sensing by metazoans: the central role of the HIF hydroxylase pathway. Mol Cell 30:393-402 (2008) doi:10.1016/j.molcel.2008.04.009
Palazon A et al. Molecular pathways: hypoxia response in immune cells fighting or promoting cancer. Clin Cancer Res 18:1207-13 (2012) doi:10.1158/1078-0432.CCR-11-1591
Majmundar AJ et al. Hypoxia-inducible factors and the response to hypoxic stress. Mol Cell 40:294-309 (2010) doi:10.1016/j.molcel.2010.09.022
Greer SN et al. The updated biology of hypoxia-inducible factor. EMBO J 31:2448-60 (2012) doi:10.1038/emboj.2012.125
Zagorska A and Dulak J. HIF-1: the knowns and unknowns of hypoxia sensing. Acta Biochim Pol 51:563-85 (2004)
Semenza GL. Regulation of oxygen homeostasis by hypoxia-inducible factor 1. Physiology (Bethesda) 24:97-106 (2009) doi:10.1152/physiol.00045.2008
Wenger RH et al. Integration of oxygen signaling at the consensus HRE. Sci STKE 2005:re12 (2005) doi:10.1126/stke.3062005re12
Lee JW et al. Hypoxia-inducible factor (HIF-1)alpha: its protein stability and biological functions. Exp Mol Med 36:1-12 (2004) doi:10.1038/emm.2004.1
Weidemann A and Johnson RS. Biology of HIF-1alpha. Cell Death Differ 15:621-7 (2008) doi:10.1038/cdd.2008.12
Harris AL. Hypoxia--a key regulatory factor in tumour growth. Nat Rev Cancer 2:38-47 (2002) doi:10.1038/nrc704
Knaup KX et al. Mutual regulation of hypoxia-inducible factor and mammalian target of rapamycin as a function of oxygen availability. Mol Cancer Res 7:88-98 (2009) doi:10.1158/1541-7786.MCR-08-0288
Kaluz S et al. Regulation of gene expression by hypoxia: integration of the HIF-transduced hypoxic signal at the hypoxia-responsive element. Clin Chim Acta 395:6-13 (2008) doi:10.1016/j.cca.2008.05.002
Cadenas S et al. Mitochondrial reprogramming through cardiac oxygen sensors in ischaemic heart disease. Cardiovasc Res 88:219-28 (2010) doi:10.1093/cvr/cvq256
Berchner-Pfannschmidt U et al. Oxygen-sensing under the influence of nitric oxide. Cell Signal 22:349-56 (2010) doi:10.1016/j.cellsig.2009.10.004
